Lipid IV(A) biosynthesis in Billgrantia tianxiuensis

Class: Glycolipid biosynthesis. Proteins placed by automatic annotation (unreviewed entries).

Sub-pathway: lipid IV(A) from (3R)-3-hydroxytetradecanoyl-[acyl-carrier-protein] and UDP-N-acetyl-alpha-D-glucosamine
Step 1 of 6: acyl-[acyl-carrier-protein]--UDP-N-acetylglucosamine O-acyltransferase (EC 2.3.1.129). Genes: lpxA (EKK97_03060, A0A6I6SLN5)
  a (3R)-hydroxyacyl-[ACP] + UDP-N-acetyl-alpha-D-glucosamine = a UDP-3-O-[(3R)-3-hydroxyacyl]-N-acetyl-alpha-D-glucosamine + holo-[ACP] [RHEA:67812]
Step 4 of 6: UDP-2,3-diacylglucosamine diphosphatase (EC 3.6.1.54). Genes: lpxH (EKK97_11440, A0A6I6STA1)
  UDP-2-N,3-O-bis[(3R)-3-hydroxytetradecanoyl]-alpha-D-glucosamine + H2O = 2-N,3-O-bis[(3R)-3-hydroxytetradecanoyl]-alpha-D-glucosaminyl 1-phosphate + UMP + 2 H(+) [RHEA:25213]
Step 6 of 6: tetraacyldisaccharide 4'-kinase (EC 2.7.1.130). Genes: lpxK (EKK97_08605, A0A6I6SM53)
  a lipid A disaccharide + ATP = a lipid IVA + ADP + H(+) [RHEA:67840]
